Organism: Anoxybacillus pushchinoensis. Proteins placed by automatic annotation (unreviewed entries).

Member: glucose-1-phosphate adenylyltransferase (EC 2.7.7.27). Genes: glgC (SAMN05216169_100311, A0A1I0SKX6)
  alpha-D-glucose 1-phosphate + ATP + H(+) = ADP-alpha-D-glucose + diphosphate [RHEA:12120]
Member: starch synthase (EC 2.4.1.21). Genes: glgA (SAMN05216169_100313, A0A1I0SKV1)
  [(1->4)-alpha-D-glucosyl](n) + ADP-alpha-D-glucose = [(1->4)-alpha-D-glucosyl](n+1) + ADP + H(+) [RHEA:18189]
Other members. Genes: glgB (SAMN05216169_100310, A0A1I0SKU7)

Pathway: glycogen biosynthesis (glycan biosynthesis) in Anoxybacillus pushchinoensis.
